# Amino acid metabolism > biosynthesis > serine family > non-photorespiratory serine > phosphoserine aminotransferase

Organism: Tripterygium wilfordii
Source: MapMan bin assignment (PLAZA 5.0)

Genes assigned to this bin (2):
- TWI09G0502
- TWI53G1012

Identifier: 4.1.4.1.2
Parent bin: Amino acid metabolism > biosynthesis > serine family > non-photorespiratory serine
